A KEGG organism pathway
Organism: Sorghum bicolor (sorghum) (Eukaryotes > Plants > Monocots > Grass family)
Derived from the reference map by orthology, which does not show that the pathway is active here.

[Reaction sequence 1]
1) alpha-D-Glucose => alpha-D-Glucose 6-phosphate. ATP + alpha-D-Glucose <=> ADP + alpha-D-Glucose 6-phosphate (R01786, EC 2.7.1.1). Catalysed by hexokinase: 8055699, 8062170, 8068947, 8069810, 8076818, 8081321, 8084358.
2) alpha-D-Glucose 6-phosphate <=> D-Fructose 6-phosphate (R13199, EC 5.3.1.9). Catalysed by glucose-6-phosphate isomerase: 110430827, 8083248.
3) D-Fructose 6-phosphate => D-Fructose 1,6-bisphosphate. ATP + D-Fructose 6-phosphate <=> ADP + D-Fructose 1,6-bisphosphate (R00756, EC 2.7.1.11). Catalysed by 6-phosphofructokinase 1: 8057789, 8062161, 8065903, 8068797, 8070625, 8073561, 8075677, 8078732, 8084429.
4) D-Fructose 1,6-bisphosphate <=> Glycerone phosphate + D-Glyceraldehyde 3-phosphate (R01068, EC 4.1.2.13). Catalysed by fructose-bisphosphate aldolase, class I: 8070439, 8073648, 8076279, 8078696, 8082275, 8084524.
5) Glycerone phosphate <=> D-Glyceraldehyde 3-phosphate. D-Glyceraldehyde 3-phosphate <=> Glycerone phosphate (R01015, EC 5.3.1.1). Catalysed by triosephosphate isomerase (TIM): 8057784, 8060801, 8063311.
6) D-Glyceraldehyde 3-phosphate <=> 3-Phospho-D-glyceroyl phosphate. D-Glyceraldehyde 3-phosphate + Orthophosphate + NAD+ <=> 3-Phospho-D-glyceroyl phosphate + NADH + H+ (R01061, EC 1.2.1.12). Catalysed by glyceraldehyde 3-phosphate dehydrogenase (phosphorylating): 110430988, 110430989, 110436825, 8056489, 8068693, 8076121.
7) 3-Phospho-D-glyceroyl phosphate <=> 3-Phospho-D-glycerate. ATP + 3-Phospho-D-glycerate <=> ADP + 3-Phospho-D-glyceroyl phosphate (R01512, EC 2.7.2.3). Catalysed by phosphoglycerate kinase: 110431217, 110435132, 8055248, 8077052, 8082961.
8) 3-Phospho-D-glycerate <=> 2-Phospho-D-glycerate. 2-Phospho-D-glycerate <=> 3-Phospho-D-glycerate (R01518, EC 5.4.2.11, 5.4.2.12). Catalysed by 2,3-bisphosphoglycerate-dependent phosphoglycerate mutase: 110434942, 8081274; 2,3-bisphosphoglycerate-independent phosphoglycerate mutase: 110433509, 8083675; 2,3-bisphosphoglycerate-dependent phosphoglycerate mutase: 8083557, 8085618.
9) 2-Phospho-D-glycerate <=> Phosphoenolpyruvate. 2-Phospho-D-glycerate <=> Phosphoenolpyruvate + H2O (R00658, EC 4.2.1.11). Catalysed by enolase 1/2/3: 110431020, 110431021, 8065383, 8081530.
10) Phosphoenolpyruvate => Pyruvate. ATP + Pyruvate <=> ADP + Phosphoenolpyruvate (R00200, EC 2.7.1.40). Catalysed by pyruvate kinase: 110429577, 8054665, 8055615, 8056731, 8060743, 8061808, 8069314, 8071699, 8081258, 8084566, 8085870.

[Reaction sequence 2]
1) Oxaloacetate => Phosphoenolpyruvate. ATP + Oxaloacetate <=> ADP + Phosphoenolpyruvate + CO2 (R00341, EC 4.1.1.49). Catalysed by phosphoenolpyruvate carboxykinase (ATP): 110433065.
2) Phosphoenolpyruvate <=> 2-Phospho-D-glycerate. Reaction R00658 (110431020, 110431021, 8065383, 8081530), as in step 9 of reaction sequence 1.
3) 2-Phospho-D-glycerate <=> 3-Phospho-D-glycerate. Reaction R01518 (110434942, 8081274, 110433509, 8083675, 8083557, 8085618), as in step 8 of reaction sequence 1.
4) 3-Phospho-D-glycerate <=> 3-Phospho-D-glyceroyl phosphate. Reaction R01512 (110431217, 110435132, 8055248, 8077052, 8082961), as in step 7 of reaction sequence 1.
5) 3-Phospho-D-glyceroyl phosphate <=> D-Glyceraldehyde 3-phosphate. Reaction R01061 (110430988, 110430989, 110436825, 8056489, 8068693, 8076121), as in step 6 of reaction sequence 1.
6) D-Glyceraldehyde 3-phosphate <=> Glycerone phosphate. Reaction R01015 (8057784, 8060801, 8063311), as in step 5 of reaction sequence 1.
7) Glycerone phosphate + D-Glyceraldehyde 3-phosphate <=> D-Fructose 1,6-bisphosphate. Reaction R01068 (8070439, 8073648, 8076279, 8078696, 8082275, 8084524), as in step 4 of reaction sequence 1.
8) D-Fructose 1,6-bisphosphate => D-Fructose 6-phosphate. D-Fructose 1,6-bisphosphate + H2O <=> D-Fructose 6-phosphate + Orthophosphate (R00762, EC 3.1.3.11). Catalysed by fructose-1,6-bisphosphatase I: 110430626, 110430937, 110433572, 8069388.

[Reaction sequence 3]
1) Pyruvate + Thiamin diphosphate => 2-(alpha-Hydroxyethyl)thiamine diphosphate. Pyruvate + Thiamin diphosphate <=> 2-(alpha-Hydroxyethyl)thiamine diphosphate + CO2 (R00014, EC 1.2.4.1, 4.1.1.1). Catalysed by pyruvate dehydrogenase E1 component subunit alpha: 8065712, 8065978, 8075734; pyruvate dehydrogenase E1 component subunit beta: 110437034, 8058978, 8062209, 8084420; pyruvate decarboxylase: 8075118, 8076982, 8084715.
2) 2-(alpha-Hydroxyethyl)thiamine diphosphate + Enzyme N6-(lipoyl)lysine <=> [Dihydrolipoyllysine-residue acetyltransferase] S-acetyldihydrolipoyllysine + Thiamin diphosphate (R03270, EC 1.2.4.1). Catalysed by pyruvate dehydrogenase E1 component subunit alpha: 8065712, 8065978, 8075734; pyruvate dehydrogenase E1 component subunit beta: 110437034, 8058978, 8062209, 8084420.
3) [Dihydrolipoyllysine-residue acetyltransferase] S-acetyldihydrolipoyllysine <=> Acetyl-CoA + Enzyme N6-(dihydrolipoyl)lysine. Acetyl-CoA + Enzyme N6-(dihydrolipoyl)lysine <=> CoA + [Dihydrolipoyllysine-residue acetyltransferase] S-acetyldihydrolipoyllysine (R02569, EC 2.3.1.12). Catalysed by pyruvate dehydrogenase E2 component (dihydrolipoyllysine-residue acetyltransferase): 110431721, 8054103, 8055804, 8075401, 8085529.
- Alternative to steps 1-3: Pyruvate => Acetyl-CoA. Pyruvate + CoA + NAD+ <=> Acetyl-CoA + CO2 + NADH + H+ (R00209, EC 1.2.1.104). Catalysed by pyruvate dehydrogenase E1 component subunit alpha: 8065712, 8065978, 8075734; pyruvate dehydrogenase E1 component subunit beta: 110437034, 8058978, 8062209, 8084420; dihydrolipoyl dehydrogenase: 110433993, 8071187, 8071199, 8086307; pyruvate dehydrogenase E2 component (dihydrolipoyllysine-residue acetyltransferase): 110431721, 8054103, 8055804, 8075401, 8085529.
4) Enzyme N6-(dihydrolipoyl)lysine <=> Enzyme N6-(lipoyl)lysine. Enzyme N6-(dihydrolipoyl)lysine + NAD+ <=> Enzyme N6-(lipoyl)lysine + NADH + H+ (R07618, EC 1.8.1.4). Catalysed by dihydrolipoyl dehydrogenase: 110433993, 8071187, 8071199, 8086307.

[Further reactions]
- alpha-D-Glucose <=> beta-D-Glucose (R01602, EC 5.1.3.3). Catalysed by aldose 1-epimerase: 110435065, 8059078, 8059079, 8062793, 8065659, 8070546, 8073422, 8073423, 8073424, 8073425, 8080754, 8082481.
- beta-D-Glucose => beta-D-Glucose 6-phosphate. ATP + beta-D-Glucose <=> ADP + beta-D-Glucose 6-phosphate (R01600, EC 2.7.1.1). Catalysed by hexokinase: 8055699, 8062170, 8068947, 8069810, 8076818, 8081321, 8084358.
- alpha-D-Glucose 6-phosphate <=> beta-D-Glucose 6-phosphate (R02739, EC 5.1.3.15, 5.3.1.9). Catalysed by glucose-6-phosphate 1-epimerase: 8058267, 8064696, 8072286, 8073234, 8075824, 8076139, 8082527; glucose-6-phosphate isomerase: 110430827, 8083248.
- alpha-D-Glucose 6-phosphate <=> beta-D-Fructose 6-phosphate (R02740, EC 5.3.1.9). Catalysed by glucose-6-phosphate isomerase: 110430827, 8083248.
- D-Fructose 6-phosphate <=> D-Fructose 1,6-bisphosphate. Diphosphate + D-Fructose 6-phosphate <=> Orthophosphate + D-Fructose 1,6-bisphosphate (R00764, EC 2.7.1.90). Catalysed by diphosphate-dependent phosphofructokinase: 110430758, 110432881, 8061499, 8071788, 8071861.
- D-Glyceraldehyde 3-phosphate => 3-Phospho-D-glycerate. D-Glyceraldehyde 3-phosphate + NADP+ + H2O <=> 3-Phospho-D-glycerate + NADPH + H+ (R01058, EC 1.2.1.9). Catalysed by glyceraldehyde-3-phosphate dehydrogenase (NADP+): 8080604.
- 2,3-Bisphospho-D-glycerate => 2-Phospho-D-glycerate. 2,3-Bisphospho-D-glycerate + H2O <=> 2-Phospho-D-glycerate + Orthophosphate (R09532, EC 3.1.3.80). Catalysed by multiple inositol-polyphosphate phosphatase / 2,3-bisphosphoglycerate 3-phosphatase: 8057380.
- Pyruvate <=> Phosphoenolpyruvate. ATP + Pyruvate + Orthophosphate <=> AMP + Phosphoenolpyruvate + Diphosphate (R00206, EC 2.7.9.1). Catalysed by pyruvate, orthophosphate dikinase: 110430571, 8063204.
- Acetate => Acetyl-CoA. ATP + Acetate + CoA <=> AMP + Diphosphate + Acetyl-CoA (R00235, EC 6.2.1.1). Catalysed by acetyl-CoA synthetase: 8059611, 8075248; acetate/butyrate---CoA ligase: 8083997, 8083998.
- 2-(alpha-Hydroxyethyl)thiamine diphosphate => Acetaldehyde. Acetaldehyde + Thiamin diphosphate <=> 2-(alpha-Hydroxyethyl)thiamine diphosphate (R00755, EC 4.1.1.1). Catalysed by pyruvate decarboxylase: 8075118, 8076982, 8084715.
- Acetaldehyde <=> Acetate. Acetaldehyde + NAD+ + H2O <=> Acetate + NADH + H+ (R00710, EC 1.2.1.3). Catalysed by aldehyde dehydrogenase (NAD+): 110430835, 110434959, 8078880, 8079744, 8079901, 8083334; aldehyde dehydrogenase family 7 member A1: 8080995.
- (S)-Lactate <=> Pyruvate. (S)-Lactate + NAD+ <=> Pyruvate + NADH + H+ (R00703, EC 1.1.1.27). Catalysed by L-lactate dehydrogenase: 8085169, 8085170.
- Ethanol <=> Acetaldehyde. Ethanol + NADP+ <=> Acetaldehyde + NADPH + H+ (R00746, EC 1.1.1.2). Catalysed by alcohol dehydrogenase (NADP+): 110430313, 8058902, 8060092, 8060093, 8061758, 8061760, 8061761.
- Ethanol <=> Acetaldehyde. Ethanol + NAD+ <=> Acetaldehyde + NADH + H+ (R00754, EC 1.1.1.1). Catalysed by alcohol dehydrogenase: 8061367, 8074802, 8083829; S-(hydroxymethyl)glutathione dehydrogenase / alcohol dehydrogenase: 110432921, 110432922, 8056438, 8057637, 8081917; alcohol dehydrogenase class-P: 110436814, 8064371, 8064373.
- D-Glucose 1-phosphate <=> alpha-D-Glucose 6-phosphate (R00959, EC 5.4.2.2). Catalysed by phosphoglucomutase: 8063383, 8084835.

[Compounds on the reference map, across all species]
Pyruvate; Acetyl-CoA; D-Glucose; Acetate; Oxaloacetate; Thiamin diphosphate; Phosphoenolpyruvate; Acetaldehyde; D-Fructose 6-phosphate; D-Glucose 1-phosphate; Glycerone phosphate; D-Glyceraldehyde 3-phosphate; (S)-Lactate; 3-Phospho-D-glycerate; beta-D-Glucose; 3-Phospho-D-glyceroyl phosphate; alpha-D-Glucose; D-Fructose 1,6-bisphosphate; Ethanol; 2-Phospho-D-glycerate; alpha-D-Glucose 6-phosphate; 2,3-Bisphospho-D-glycerate; beta-D-Glucose 6-phosphate; Salicin; 2-(alpha-Hydroxyethyl)thiamine diphosphate; Arbutin; Arbutin 6-phosphate; Salicin 6-phosphate; Enzyme N6-(lipoyl)lysine; Enzyme N6-(dihydrolipoyl)lysine; [Dihydrolipoyllysine-residue acetyltransferase] S-acetyldihydrolipoyllysine

Name of this pathway: Glycolysis / Gluconeogenesis - Sorghum bicolor (sorghum)
KEGG pathway sbi00010
Class: Metabolism > Carbohydrate metabolism

Glycolysis is the process of converting glucose into pyruvate and generating small amounts of ATP (energy) and NADH (reducing power). It is a central pathway that produces important precursor metabolites: six-carbon compounds of glucose-6P and fructose-6P and three-carbon compounds of glycerone-P, glyceraldehyde-3P, glycerate-3P, phosphoenolpyruvate, and pyruvate. Acetyl-CoA, another important precursor metabolite, is produced by oxidative decarboxylation of pyruvate. When the enzyme genes of this pathway are examined in completely sequenced genomes, the reaction steps of three-carbon compounds from glycerone-P to pyruvate form a conserved core module, which is found in almost all organisms and which sometimes contains operon structures in bacterial genomes. Gluconeogenesis is a synthesis pathway of glucose from noncarbohydrate precursors. It is essentially a reversal of glycolysis with minor variations of alternative paths.

[Modules complete in this genome]
- Glycolysis, core module involving three-carbon compounds (M00002)
- Gluconeogenesis, oxaloacetate => fructose-6P (M00003)
- Glycolysis (Embden-Meyerhof pathway), glucose => pyruvate (M00001)
- Pyruvate oxidation, pyruvate => acetyl-CoA (M00307)

[Related pathways]
- Citrate cycle (TCA cycle); Pentose phosphate pathway; Starch and sucrose metabolism; Pyruvate metabolism; Propanoate metabolism; Carbon fixation by Calvin cycle
